Pathway: Nicotinate and nicotinamide metabolism - Treponema putidum
KEGG pathway tpk00760
Organism: Treponema putidum (Prokaryotes > Bacteria > Spirochaetota > Treponema)
Genes are placed on KEGG's reference pathway by orthology. The organism may not use every step.
Class: Metabolism > Metabolism of cofactors and vitamins

Reactions:
- Nicotinate D-ribonucleotide <=> Deamino-NAD+. ATP + Nicotinate D-ribonucleotide <=> Diphosphate + Deamino-NAD+ (R03005, EC 2.7.7.18). Catalysed by nicotinate-nucleotide adenylyltransferase: JO40_10465.
- Deamino-NAD+ => NAD+. ATP + Deamino-NAD+ + L-Glutamine + H2O <=> AMP + Diphosphate + NAD+ + L-Glutamate (R00257, EC 6.3.5.1). Catalysed by NAD+ synthase (glutamine-hydrolysing): JO40_09635.
- Nicotinate D-ribonucleotide <=> Nicotinate. Nicotinate D-ribonucleotide + Diphosphate + ADP + Orthophosphate <=> Nicotinate + 5-Phospho-alpha-D-ribose 1-diphosphate + ATP + H2O + H+ (R01724, EC 6.3.4.21). Catalysed by nicotinate phosphoribosyltransferase: JO40_04705.
- Nicotinate D-ribonucleoside <=> Nicotinate. Nicotinate D-ribonucleoside + Orthophosphate <=> Nicotinate + alpha-D-Ribose 1-phosphate + H+ (R02295, EC 2.4.2.1). Catalysed by purine-nucleoside phosphorylase: JO40_04275.
- Nicotinamide D-ribonucleotide <=> NAD+. ATP + Nicotinamide D-ribonucleotide <=> Diphosphate + NAD+ (R00137, EC 2.7.7.18). Catalysed by nicotinate-nucleotide adenylyltransferase: JO40_10465.
- NAD+ => NADP+. ATP + NAD+ <=> ADP + NADP+ (R00104, EC 2.7.1.23). Catalysed by NAD+ kinase: JO40_11345.
- NAD+ => Nicotinamide. NAD+ + Histone N6-acetyl-L-lysine + H2O <=> Nicotinamide + Histone-L-lysine + O-Acetyl-ADP-ribose + H+ (R10633, EC 2.3.1.286). Catalysed by NAD-dependent protein deacetylase/lipoamidase: JO40_07500.
- NAD+ => Nicotinamide. NAD+ + Protein N6-acetyl-L-lysine + H2O <=> Nicotinamide + Protein lysine + O-Acetyl-ADP-ribose + H+ (R10634, EC 2.3.1.286). Catalysed by NAD-dependent protein deacetylase/lipoamidase: JO40_07500.
- NAD+ <=> NADP+. NADPH + NAD+ + H+ <=> NADP+ + NADH + H+ (R13176, EC 7.1.1.1). Catalysed by proton-translocating NAD(P)+ transhydrogenase subunit alpha: JO40_00025, JO40_00030; proton-translocating NAD(P)+ transhydrogenase subunit beta: JO40_00035.
- Nicotinamide D-ribonucleotide => Nicotinate D-ribonucleotide. Nicotinamide D-ribonucleotide + H2O <=> Nicotinate D-ribonucleotide + Ammonia (R02322, EC 3.5.1.42). Catalysed by nicotinamide-nucleotide amidase: JO40_10680.
- Nicotinamide-beta-riboside <=> Nicotinamide. Nicotinamide-beta-riboside + Orthophosphate <=> Nicotinamide + alpha-D-Ribose 1-phosphate (R02294, EC 2.4.2.1). Catalysed by purine-nucleoside phosphorylase: JO40_04275.
